Folate biosynthesis in Xanthomonas gardneri ICMP7383
Subsystem of EMBL GEMs Xanthomonas gardneri ICMP7383, a genome-scale metabolic model of Xanthomonas gardneri ICMP7383. It holds 3 reactions and 1 gene.
The model file names no subsystems; reactions are grouped by the subsystem or pathway that their identifiers have in BiGG, VMH, KEGG or MetaCyc, so a group may be only a fragment of its pathway.

- Dihydroneopterin → Glycolaldehyde + 2 Amino 4 hydroxy 6 hydroxymethyl 7 8 dihydropteridine in the cytosol. Dihydroneopterin aldolase, no gene assigned.
- 4-Aminobenzoate + 2 Amino 4 hydroxy 6 hydroxymethyl 7 8 dihydropteridine → Dihydropteroate + H2O in the cytosol. Dihydropteroate synthase, encoded by folP.
- Chorismate + Ammonium → 4-amino-4-deoxychorismate + H2O in the cytosol. PABB (EC 2.6.1.85), no gene assigned.